GMP biosynthesis in Bacteroides oleiciplenus YIT 12058

Class: Purine metabolism. Proteins placed by automatic annotation (unreviewed entries).

Sub-pathway: GMP from XMP (L-Gln route)
Step 1 of 1: GMP synthase (glutamine-hydrolyzing) (EC 6.3.5.2). Genes: guaA (HMPREF9447_01597, K9EKH1)
  XMP + L-glutamine + ATP + H2O = GMP + L-glutamate + AMP + diphosphate + 2 H(+) [RHEA:11680]

Not placed at a step:
Other members. Genes: HMPREF9447_01771 (K9E0U1)
